Pathway: Histidine metabolism - Cognatishimia activa
KEGG pathway cact00340
Organism: Cognatishimia activa (Prokaryotes > Bacteria > Alphaproteobacteria > Cognatishimia)
Projected from a reference pathway through KEGG orthologs, so not all of it need apply to this organism.
Only part of this genome's gene assignments is listed here.
Class: Metabolism > Amino acid metabolism

[Histidine degradation, histidine => N-formiminoglutamate => glutamate (module M00045, complete in this genome)]
(1) L-Histidine => Urocanate. L-Histidine <=> Urocanate + Ammonia (R01168, EC 4.3.1.3). Catalysed by histidine ammonia-lyase: hutH (HZ995_04685).
(2) Urocanate => 4-Imidazolone-5-propanoate. Reaction R02914.
(3) 4-Imidazolone-5-propanoate => N-Formimino-L-glutamate. 4-Imidazolone-5-propanoate + H2O <=> N-Formimino-L-glutamate (R02288, EC 3.5.2.7). Catalysed by imidazolonepropionase: HZ995_04690.
(4) N-Formimino-L-glutamate => N-Formyl-L-glutamate. N-Formimino-L-glutamate + H2O <=> N-Formyl-L-glutamate + Ammonia (R02286, EC 3.5.3.13). Catalysed by formimidoylglutamate deiminase: HZ995_04670.
(5) N-Formyl-L-glutamate => L-Glutamate. N-Formyl-L-glutamate + H2O <=> Formate + L-Glutamate (R00525, EC 3.5.1.68). Catalysed by N-formylglutamate deformylase: hutG (HZ995_04680).

[Histidine biosynthesis, PRPP => histidine (module M00026, partly present)]
(1) 5-Phospho-alpha-D-ribose 1-diphosphate <=> 1-(5-Phospho-D-ribosyl)-ATP. Reaction R01071.
(2) 1-(5-Phospho-D-ribosyl)-ATP => Phosphoribosyl-AMP. Reaction R04035.
(3) Phosphoribosyl-AMP => 5-(5-Phospho-D-ribosylaminoformimino)-1-(5-phosphoribosyl)-imidazole-4-carboxamide. Phosphoribosyl-AMP + H2O <=> 5-(5-Phospho-D-ribosylaminoformimino)-1-(5-phosphoribosyl)-imidazole-4-carboxamide (R04037, EC 3.5.4.19). Catalysed by phosphoribosyl-AMP cyclohydrolase: hisI (HZ995_15205).
(4) 5-(5-Phospho-D-ribosylaminoformimino)-1-(5-phosphoribosyl)-imidazole-4-carboxamide <=> N-(5'-Phospho-D-1'-ribulosylformimino)-5-amino-1-(5''-phospho-D-ribosyl)-4-imidazolecarboxamide (R04640, EC 5.3.1.16). Catalysed by phosphoribosylformimino-5-aminoimidazole carboxamide ribotide isomerase: hisA (HZ995_10575).
(5) N-(5'-Phospho-D-1'-ribulosylformimino)-5-amino-1-(5''-phospho-D-ribosyl)-4-imidazolecarboxamide => D-erythro-1-(Imidazol-4-yl)glycerol 3-phosphate. N-(5'-Phospho-D-1'-ribulosylformimino)-5-amino-1-(5''-phospho-D-ribosyl)-4-imidazolecarboxamide + L-Glutamine <=> D-erythro-1-(Imidazol-4-yl)glycerol 3-phosphate + 1-(5'-Phosphoribosyl)-5-amino-4-imidazolecarboxamide + L-Glutamate (R04558, EC 4.3.2.10). Catalysed by imidazole glycerol-phosphate synthase subunit HisF: hisF (HZ995_10565); imidazole glycerol-phosphate synthase subunit HisH: hisH (HZ995_10585).
(6) D-erythro-1-(Imidazol-4-yl)glycerol 3-phosphate => 3-(Imidazol-4-yl)-2-oxopropyl phosphate. D-erythro-1-(Imidazol-4-yl)glycerol 3-phosphate <=> 3-(Imidazol-4-yl)-2-oxopropyl phosphate + H2O (R03457, EC 4.2.1.19). Catalysed by imidazoleglycerol-phosphate dehydratase: hisB (HZ995_10600).
(7) 3-(Imidazol-4-yl)-2-oxopropyl phosphate <=> L-Histidinol phosphate. Reaction R03243.
(8) L-Histidinol phosphate => L-Histidinol. Reaction R03013.
(9) L-Histidinol => L-Histidinal. L-Histidinol + NAD+ <=> L-Histidinal + NADH + H+ (R03012, EC 1.1.1.23). Catalysed by histidinol dehydrogenase: hisD (HZ995_09925).
(10) L-Histidinal => L-Histidine. L-Histidinal + H2O + NAD+ <=> L-Histidine + NADH + H+ (R01163, EC 1.1.1.23). Catalysed by histidinol dehydrogenase: hisD.

[Further reactions]
- Imidazole-4-acetaldehyde => Imidazole-4-acetate. Imidazole-4-acetaldehyde + NAD+ + H2O <=> Imidazole-4-acetate + NADH + H+ (R04065, EC 1.2.1.3). Catalysed by aldehyde dehydrogenase (NAD+): HZ995_07555.

[Modules complete in this genome]
- Histidine degradation, histidine => N-formiminoglutamate => glutamate (M00045)
